Organism: Sediminihaliea albiluteola. Proteins placed by automatic annotation (unreviewed entries).

Other members. Genes: efp (H2508_12425, A0A7W2TXT0)

Pathway: polypeptide chain elongation (protein biosynthesis) in Sediminihaliea albiluteola.
